RTN4RL1
Organism: Pan troglodytes

Ligands in cell-cell communication lists:
- ADGRB1: listed by ConnectomeDB2025; inferred from the human pair; PMID 30477585
- OMG: listed by ConnectomeDB2025; inferred from the human pair; PMID 12068310
- RTN4: listed by ConnectomeDB2025; inferred from the human pair; PMID 22133682